Protein homeostasis > ubiquitin-proteasome system > 26S proteasome > 19S regulatory particle > non-ATPase components > regulatory component RPN8
Brassica oleracea, MapMan bin assignment (PLAZA 5.0)

Identifier: 19.2.5.2.2.7
Parent bin: Protein homeostasis > ubiquitin-proteasome system > 26S proteasome > 19S regulatory particle > non-ATPase components

Genes assigned to this bin (3):
- BolC3t12832H
- BolC2t06215H
- BolC9t59869H
